EMBL GEMs Legionella waltersii ATCC 51914: Galactose metabolism
Organism: Legionella waltersii ATCC 51914
3 reactions.
The model file names no subsystems; reactions are grouped by the subsystem or pathway that their identifiers have in BiGG, VMH, KEGG or MetaCyc, so a group may be only a fragment of its pathway.

1. Galactose 1 phosphate uridylyltransferase, EC 2.7.7.64
   Alpha-D-Galactose 1-phosphate + H+ + UTP <=> Diphosphate + UDPgalactose  (cytosol)

2. Beta-glucuronidase (tryptophanyl)
   H2O + Tryptophanyl-beta-D-glucuronide => D-Glucuronate + H+ + L-Tryptophan  (cytosol)

3. Glucuronosyltransferase (tryptophanyl)
   L-Tryptophan + UDP-D-glucuronate <=> UDP + Tryptophanyl-beta-D-glucuronide  (cytosol)